Pathway: Cornified envelope formation - Draconibacterium orientale
KEGG pathway dori04382
Organism: Draconibacterium orientale (Prokaryotes > Bacteria > Bacteroidota > Draconibacterium)
The steps and any description are KEGG's general ones. This genome's genes are matched to them by orthology.
Class: Organismal Systems > Development and regeneration

## Genes
  FH5T_06585: glycosyl hydrolase [K01201; EC 3.2.1.45]
  FH5T_06595: glucosylceramidase [K01201; EC 3.2.1.45]
  FH5T_15840: glucosylceramidase [K01201; EC 3.2.1.45]
  FH5T_15855: glycosyl hydrolase [K01201; EC 3.2.1.45]
  FH5T_14480: biotin transporter BioY [K01372; EC 3.4.22.40]
  FH5T_16860: histidine ammonia-lyase [K01745; EC 4.3.1.3]
